A KEGG organism pathway
Organism: Aromatoleum aromaticum (Prokaryotes > Bacteria > Betaproteobacteria > Aromatoleum)
The steps and any description are KEGG's general ones. This genome's genes are matched to them by orthology.

[Reactions]
- 3-Hydroxyanthranilate => Cinnavalininate. 2 3-Hydroxyanthranilate + 4 Oxygen <=> Cinnavalininate + 2 Superoxide + 2 Hydrogen peroxide + 2 H+ (R02670, EC 1.11.1.6). Catalysed by catalase: katA (ebA2102).
- Indolepyruvate => Indole-3-acetaldehyde. Indolepyruvate <=> Indole-3-acetaldehyde + CO2 (R01974, EC 4.1.1.74). Catalysed by indolepyruvate decarboxylase: pdc (ebA6545).
- Indole-3-acetaldehyde => Indole-3-acetate. Indole-3-acetaldehyde + NAD+ + H2O <=> Indole-3-acetate + NADH + H+ (R02678, EC 1.2.1.3). Catalysed by aldehyde dehydrogenase (NAD+): betB (ebA4621).
- 2-Oxoadipate => Glutaryl-CoA. 2-Oxoadipate + CoA + NAD+ <=> Glutaryl-CoA + CO2 + NADH + H+ (R01933, EC 1.2.1.-). Catalysed by dihydrolipoyl dehydrogenase: lpd (ebA136), ldp (ebA6683); 2-oxoglutarate dehydrogenase E2 component (dihydrolipoamide succinyltransferase): sucB (ebA6684).
- Glutaryl-CoA => Crotonoyl-CoA. Glutaryl-CoA + Electron-transferring flavoprotein <=> Crotonoyl-CoA + Reduced electron-transferring flavoprotein + CO2 (R02488, EC 1.3.8.6). Catalysed by glutaryl-CoA dehydrogenase: gcdH (ebA2993).
- Crotonoyl-CoA => (S)-3-Hydroxybutanoyl-CoA. (S)-3-Hydroxybutanoyl-CoA <=> Crotonoyl-CoA + H2O (R03026, EC 4.2.1.17). Catalysed by enoyl-CoA hydratase: c2A174, ech (ebA1321), paaF (ebA5732); 3-hydroxyacyl-CoA dehydrogenase / enoyl-CoA hydratase / 3-hydroxybutyryl-CoA epimerase: fadB (c1A208).
- (S)-3-Hydroxybutanoyl-CoA => Acetoacetyl-CoA. (S)-3-Hydroxybutanoyl-CoA + NAD+ <=> Acetoacetyl-CoA + NADH + H+ (R01975, EC 1.1.1.35). Catalysed by 3-hydroxyacyl-CoA dehydrogenase / enoyl-CoA hydratase / 3-hydroxybutyryl-CoA epimerase: fadB.
- Acetoacetyl-CoA => Acetyl-CoA. 2 Acetyl-CoA <=> CoA + Acetoacetyl-CoA (R00238, EC 2.3.1.9). Catalysed by acetyl-CoA C-acetyltransferase: fadA (c1A212), ebA3639, ebA5202, ebA5319, ebA5673, tioL (p2A409).
- 5-Hydroxyindoleacetaldehyde => 5-Hydroxyindoleacetate. 5-Hydroxyindoleacetaldehyde + NAD+ + H2O <=> 5-Hydroxyindoleacetate + H+ + NADH (R04903, EC 1.2.1.3). Catalysed by aldehyde dehydrogenase (NAD+): betB.

Name of this pathway: Tryptophan metabolism - Aromatoleum aromaticum
KEGG pathway eba00380
Class: Metabolism > Amino acid metabolism
